Protein homeostasis > ubiquitin-proteasome system > 26S proteasome > 19S regulatory particle > non-ATPase components > regulatory component RPN8
Anthoceros agrestis, MapMan bin assignment (PLAZA 5.0)

Identifier: 19.2.5.2.2.7
Parent bin: Protein homeostasis > ubiquitin-proteasome system > 26S proteasome > 19S regulatory particle > non-ATPase components

Genes assigned to this bin (2):
- AagrBONN_evm.TU.Sc2ySwM_368.1481
- AagrBONN_evm.TU.Sc2ySwM_228.1533
